Polycomb repressive complex - Anser cygnoides (swan goose)
KEGG pathway acyg03083
Organism: Anser cygnoides (swan goose) (Eukaryotes > Animals > Birds > Anseriformes)
The steps and any description are KEGG's general ones. This genome's genes are matched to them by orthology.
Class: Genetic Information Processing > Chromosome

## Genes
  SKP1 (106032826): S-phase kinase-associated protein 1 [K03094]
  CSNK2B (136788341): casein kinase II subunit beta [K03115]
  MAX (125180837): Max protein [K04453]
  CREBBP (106033407): CREB-binding protein isoform X1 [K04498; EC 2.3.1.48]
  EP300 (106035803): histone acetyltransferase p300 [K04498; EC 2.3.1.48]
  TFDP1 (106046450): transcription factor Dp-1 [K04683]
  HDAC2 (106032573): histone deacetylase 2 isoform X2 [K06067; EC 3.5.1.98]
  HDAC1 (106038059): histone deacetylase 1 [K06067; EC 3.5.1.98]
  UBE2D1 (106030482): ubiquitin-conjugating enzyme E2 D1 isoform X2 [K06689; EC 2.3.2.23]
  UBE2D2 (106042740): ubiquitin-conjugating enzyme E2 D2 [K06689; EC 2.3.2.23]
  UBE2D3 (106045338): ubiquitin-conjugating enzyme E2 D3 isoform X2 [K06689; EC 2.3.2.23]
  BAP1 (106042812): ubiquitin carboxyl-terminal hydrolase BAP1 [K08588; EC 3.4.19.12]
  YY1 (106036042): transcription factor YY [K09201]
  E2F6 (106030730): transcription factor E2F6 [K09390]
  FOXK1 (106032171): forkhead box protein K [K09404]
  FOXK2 (106047095): forkhead box protein K [K09404]
  OGT (106037709): UDP-N-acetylglucosamine--peptide N-acetylglucosaminyltransferase 110 kDa subunit isoform X1 [K09667; EC 2.4.1.255]
  KDM2A (106029324): lysine-specific demethylase 2A isoform X1 [K10276; EC 1.14.11.27]
  KDM2B (106031144): lysine-specific demethylase 2B isoform X10 [K10276; EC 1.14.11.27]
  RNF2 (106034050): E3 ubiquitin-protein ligase RING2 [K10695; EC 2.3.2.27]
  RING1 (106049918): E3 ubiquitin-protein ligase RING1 [K10695; EC 2.3.2.27]
  RBBP4 (106037966): histone-binding protein RBBP4 [K10752]
  EZH2 (106048735): histone-lysine N-methyltransferase EZH2 isoform X9 [K11430; EC 2.1.1.356]
  CBX4 (125180397): E3 SUMO-protein ligase CBX4 [K11452; EC 2.3.2.-]
  NPTXR (106035795): chromobox protein 6 [K11453]
  CBX7 (106035797): chromobox protein 7 [K11454]
  CBX8 (106046729): chromobox protein 8 [K11455]
  PHC1 (106048079): polyhomeotic-like protein 1 [K11456]
  PHC2 (106048622): polyhomeotic-like protein 2 [K11457]
  PHC3 (106031986): polyhomeotic-like protein 3 [K11458]
  BMI1 (106030141): polycomb group RING finger protein 4 [K11459]
  PCGF2 (106048485): polycomb group RING finger protein 2 [K11460]
  SCMH1 (106046574): polycomb protein SCMH1 [K11461]
  EED (106039857): polycomb protein EED [K11462]
  SUZ12 (106034608): polycomb protein SUZ12 [K11463]
  SCML2 (106037837): sex comb on midleg-like protein 2 [K11465]
  YAF2 (106045501): YY1-associated factor 2 [K11468]
  RYBP (106035482): RING1 and YY1-binding protein [K11469]
  PCGF6 (106031840): polycomb group RING finger protein 6 [K11470]
  ASXL3 (106038412): additional sex combs-like protein [K11471]
  ASXL1 (106047150): additional sex combs-like protein [K11471]
  ASXL2 (106048387): additional sex combs-like protein [K11471]
  JARID2 (106041697): protein Jumonji [K11478]
  136787827: LOW QUALITY PROTEIN: aurora kinase B-like [K11479; EC 2.7.11.1]
  MTF2 (106039430): metal regulatory transcription factor 2 [K11485]
  PHF19 (106040657): PHD finger protein 19 [K11486]
  PCGF1 (125180659): polycomb group RING finger protein 1 [K11487]
  PCGF3 (106046476): polycomb group RING finger protein 3 [K11488]
  PCGF5 (106043494): polycomb group RING finger protein 5 [K11489]
  CBX3 (106030228): chromobox protein homolog 3 isoform X1 [K11586]
  RBBP7 (106037848): histone-binding protein RBBP7 [K11659]
  DCAF7 (106045977): DDB1- and CUL4-associated factor 7 [K11805]
  USP7 (106041212): ubiquitin carboxyl-terminal hydrolase 7 isoform X1 [K11838; EC 3.4.19.12]
  USP45 (106032632): ubiquitin carboxyl-terminal hydrolase 45 isoform X1 [K11844; EC 3.4.19.12]
  USP16 (106037014): ubiquitin carboxyl-terminal hydrolase 16 isoform X1 [K11844; EC 3.4.19.12]
  TEX10 (106035995): pre-rRNA-processing protein IPI1 [K14827]
  WDR5 (106044131): COMPASS component SWD3 [K14963]
  EZH1 (106048025): histone-lysine N-methyltransferase EZH1 isoform X2 [K17451; EC 2.1.1.356]
  AEBP2 (106030883): zinc finger protein AEBP2 [K17452]
  AUTS2 (106041047): autism susceptibility gene 2 protein [K23214]
  BCOR (106042154): bcl-6 corepressor [K23215]
  MBD5 (106046878): methyl-CpG-binding domain protein 5 [K23219]
  MGA (106043087): MAX gene-associated protein [K23399]
  BCORL1 (106037738): BCL-6 corepressor-like protein 1 [K26199]
  FBRSL1 (106031221): fibrosin-1-like protein [K26254]
  EPOP (125180470): elongin BC and Polycomb repressive complex 2-associated protein [K26259]
  LCOR (106036408): ligand-dependent corepressor [K26260]
  136786275: ligand-dependent corepressor [K26260]
  SFMBT2 (106038730): scm-like with four MBT domains protein [K26269]
  SFMBT1 (106042822): scm-like with four MBT domains protein [K26269]
